A KEGG organism pathway
Organism: Mycoplasma cavipharyngis (Prokaryotes > Bacteria > Mycoplasmatota > Mycoplasmoides)
The steps and any description are KEGG's general ones. This genome's genes are matched to them by orthology.

Reactions
- D-Tagatose 6-phosphate <=> D-Tagatose 1,6-bisphosphate. D-Tagatose 6-phosphate + ATP <=> D-Tagatose 1,6-bisphosphate + ADP (R03236, EC 2.7.1.11). Catalysed by 6-phosphofructokinase 1: MCAV_01740.
- D-Tagatose 6-phosphate <=> D-Tagatose 1,6-bisphosphate. CTP + D-Tagatose 6-phosphate <=> CDP + D-Tagatose 1,6-bisphosphate (R03237, EC 2.7.1.11). Catalysed by 6-phosphofructokinase 1: MCAV_01740.
- D-Tagatose 6-phosphate <=> D-Tagatose 1,6-bisphosphate. UTP + D-Tagatose 6-phosphate <=> UDP + D-Tagatose 1,6-bisphosphate (R03238, EC 2.7.1.11). Catalysed by 6-phosphofructokinase 1: MCAV_01740.
- D-Tagatose 6-phosphate <=> D-Tagatose 1,6-bisphosphate. ITP + D-Tagatose 6-phosphate <=> IDP + D-Tagatose 1,6-bisphosphate (R03239, EC 2.7.1.11). Catalysed by 6-phosphofructokinase 1: MCAV_01740.
- alpha-D-Glucose <=> alpha-D-Glucose 6-phosphate. ATP + alpha-D-Glucose <=> ADP + alpha-D-Glucose 6-phosphate (R01786, EC 2.7.1.2). Catalysed by glucokinase: MCAV_03610.
- Sucrose => D-Glucose + D-Fructose. Sucrose + H2O <=> D-Fructose + D-Glucose (R00801, EC 3.2.1.26). Catalysed by beta-fructofuranosidase: MCAV_01440.
- Raffinose => Melibiose. Raffinose + H2O <=> Melibiose + D-Fructose (R02410, EC 3.2.1.26). Catalysed by beta-fructofuranosidase: MCAV_01440.
- Stachyose => D-Gal alpha 1->6D-Gal alpha 1->6D-Glucose. Stachyose + H2O <=> D-Gal alpha 1->6D-Gal alpha 1->6D-Glucose + D-Fructose (R03635, EC 3.2.1.26). Catalysed by beta-fructofuranosidase: MCAV_01440.

This pathway is Galactose metabolism - Mycoplasma cavipharyngis.
KEGG pathway mcag00052
Class: Metabolism > Carbohydrate metabolism
